Organism: Quercus lobata
Source: MapMan bin assignment (PLAZA 5.0)

Genes assigned to this bin (1):
- LOC115970737 (NADH-ubiquinone oxidoreductase-like protein)

MapMan bin: Cellular respiration > oxidative phosphorylation > NADH dehydrogenase complex > non-core modules > component NduFS5
Identifier: 2.4.1.4.4
Parent bin: Cellular respiration > oxidative phosphorylation > NADH dehydrogenase complex > non-core modules
